Pyridoxine 5'-phosphate biosynthesis in Xiphophorus couchianus

Class: Cofactor biosynthesis. Proteins placed by automatic annotation (unreviewed entries).

Sub-pathway: pyridoxine 5'-phosphate from D-erythrose 4-phosphate
Step 3 of 5: phosphoserine transaminase (EC 2.6.1.52). Genes: ENSXCOG00000009452.1 (A0A3B5LXF8)
  4-(phosphooxy)-L-threonine + 2-oxoglutarate = (R)-3-hydroxy-2-oxo-4-phosphooxybutanoate + L-glutamate [RHEA:16573]
  O-phospho-L-serine + 2-oxoglutarate = 3-phosphooxypyruvate + L-glutamate [RHEA:14329]
